Molybdopterin biosynthesis in Salinisphaera orenii subsp. orenii MK-B5

Class: Cofactor biosynthesis. Proteins placed by automatic annotation (unreviewed entries).

Member: molybdopterin synthase (EC 2.8.1.12). Genes: SAOR_05635 (A0A423PT01)
  2 [molybdopterin-synthase sulfur-carrier protein]-C-terminal-Gly-aminoethanethioate + cyclic pyranopterin phosphate + H2O = molybdopterin + 2 [molybdopterin-synthase sulfur-carrier protein]-C-terminal Gly-Gly + 2 H(+) [RHEA:26333]
Member: molybdopterin molybdotransferase (EC 2.10.1.1). Genes: SAOR_03145 (A0A423PV47)
  adenylyl-molybdopterin + molybdate = Mo-molybdopterin + AMP + H(+) [RHEA:35047]
Member: GTP 3',8-cyclase (EC 4.1.99.22). Genes: moaA (SAOR_03270, A0A423PV76)
  GTP + AH2 + S-adenosyl-L-methionine = (8S)-3',8-cyclo-7,8-dihydroguanosine 5'-triphosphate + 5'-deoxyadenosine + L-methionine + A + H(+) [RHEA:49576]
Other members. Genes: SAOR_13495 (A0A423PHM9), SAOR_05640 (A0A423PT08)
